Fatty acid biosynthesis in Intrasporangium oryzae NRRL B-24470

Class: Lipid metabolism. Proteins placed by automatic annotation (unreviewed entries).

Member: beta-ketoacyl-[acyl-carrier-protein] synthase III (EC 2.3.1.180). Genes: fabH (N865_07830, W9G0Z3)
  malonyl-[ACP] + acetyl-CoA + H(+) = 3-oxobutanoyl-[ACP] + CO2 + CoA [RHEA:12080]
Member: 3-oxoacyl-[acyl-carrier-protein] reductase (EC 1.1.1.100). Genes: N865_08030 (W9GAD1)
  a (3R)-hydroxyacyl-[ACP] + NADP(+) = a 3-oxoacyl-[ACP] + NADPH + H(+) [RHEA:17397]
Member: beta-ketoacyl-[acyl-carrier-protein] synthase I (EC 2.3.1.41); beta-ketoacyl-[acyl-carrier-protein] synthase II (EC 2.3.1.179). Genes: N865_07840 (W9G2U4)
  a fatty acyl-[ACP] + malonyl-[ACP] + H(+) = a 3-oxoacyl-[ACP] + holo-[ACP] + CO2 [RHEA:22836]
  (9Z)-hexadecenoyl-[ACP] + malonyl-[ACP] + H(+) = 3-oxo-(11Z)-octadecenoyl-[ACP] + holo-[ACP] + CO2 [RHEA:55040]
Other members. Genes: acpP (N865_07835, W9G0L6)
